Organism: Setaria viridis
Source: MapMan bin assignment (PLAZA 5.0)

Genes assigned to this bin (1):
- LOC117844800 (protein MET1, chloroplastic)

MapMan bin: Photosynthesis > photophosphorylation > photosystem II > repair and reassembly cycle > assembly factor (MET1)
Identifier: 1.1.1.4.7
Parent bin: Photosynthesis > photophosphorylation > photosystem II > repair and reassembly cycle
